Organism: Oryza alta
Source: MapMan bin assignment (PLAZA 5.0)

Homogentisate solanesyltransferase (2):
GWHGAZTO044710, GWHGAZTO092225

MSBQ-methyltransferase (3):
GWHGAZTO015895, GWHGAZTO042300, GWHGAZTO067714

MapMan bin: Coenzyme metabolism > prenylquinone biosynthesis > plastoquinone biosynthesis
Identifier: 7.8.4
Parent bin: Coenzyme metabolism > prenylquinone biosynthesis
Child terms with annotated genes: Coenzyme metabolism > prenylquinone biosynthesis > plastoquinone biosynthesis > homogentisate solanesyltransferase (HST) (2); Coenzyme metabolism > prenylquinone biosynthesis > plastoquinone biosynthesis > MSBQ-methyltransferase (APG1) (3)
